A KEGG organism pathway
Organism: Bordetella genomosp. 8 (Prokaryotes > Bacteria > Betaproteobacteria > Bordetella)
The steps and any description are KEGG's general ones. This genome's genes are matched to them by orthology.

[Reactions]
3-Hydroxy-3-(4-methylpent-3-en-1-yl)glutaryl-CoA => 7-Methyl-3-oxo-6-octenoyl-CoA. 3-Hydroxy-3-(4-methylpent-3-en-1-yl)glutaryl-CoA <=> 7-Methyl-3-oxo-6-octenoyl-CoA + Acetate (R08090, EC 4.1.3.4). Catalysed by hydroxymethylglutaryl-CoA lyase: CAL12_02525, CAL12_14030, CAL12_26390.
7-Methyl-3-oxo-6-octenoyl-CoA => 5-Methylhex-4-enoyl-CoA. 7-Methyl-3-oxo-6-octenoyl-CoA + CoA <=> 5-Methylhex-4-enoyl-CoA + Acetyl-CoA (R08091, EC 2.3.1.16). Catalysed by acetyl-CoA acyltransferase: CAL12_27035.
(2E)-5-Methylhexa-2,4-dienoyl-CoA => 3-Hydroxy-5-methylhex-4-enoyl-CoA. (2E)-5-Methylhexa-2,4-dienoyl-CoA + H2O <=> 3-Hydroxy-5-methylhex-4-enoyl-CoA (R08093, EC 4.2.1.17). Catalysed by enoyl-CoA hydratase: CAL12_20525, CAL12_25840.
5-Methyl-3-oxo-4-hexenoyl-CoA => 3-Methylcrotonyl-CoA. 5-Methyl-3-oxo-4-hexenoyl-CoA + CoA <=> 3-Methylcrotonyl-CoA + Acetyl-CoA (R08095, EC 2.3.1.16). Catalysed by acetyl-CoA acyltransferase: CAL12_27035.
cis-2-Methyl-5-isopropylhexa-2,5-dienoyl-CoA => 3-Hydroxy-2,6-dimethyl-5-methylene-heptanoyl-CoA. cis-2-Methyl-5-isopropylhexa-2,5-dienoyl-CoA + H2O <=> 3-Hydroxy-2,6-dimethyl-5-methylene-heptanoyl-CoA (R06411, EC 4.2.1.17). Catalysed by enoyl-CoA hydratase: CAL12_20525, CAL12_25840.
trans-2-Methyl-5-isopropylhexa-2,5-dienoyl-CoA => 3-Hydroxy-2,6-dimethyl-5-methylene-heptanoyl-CoA. trans-2-Methyl-5-isopropylhexa-2,5-dienoyl-CoA + H2O <=> 3-Hydroxy-2,6-dimethyl-5-methylene-heptanoyl-CoA (R06412, EC 4.2.1.17). Catalysed by enoyl-CoA hydratase: CAL12_20525, CAL12_25840.

[Compounds on the reference map, across all species]
Acetyl-CoA; 2-Methylpropanoyl-CoA; (+)-Camphor; (-)-Camphor; 3-(4-Methylpent-3-en-1-yl)pent-2-enedioyl-CoA; Geranial; Geraniol; Geranoyl-CoA; alpha-Pinene-oxide; 5-Oxo-1,2-campholide; (+)-Bornane-2,5-dione; 3-Methylcrotonyl-CoA; (+)-exo-5-Hydroxycamphor; (Z)-2-Methyl-5-isopropylhexa-2,5-dienal; 3-Hydroxy-3-(4-methylpent-3-en-1-yl)glutaryl-CoA; [(1R)-2,2,3-Trimethyl-5-oxocyclopent-3-enyl]acetyl-CoA; cis-Citral; (R)-(+)-Citronellal; beta-Citronellol; Nerol; alpha-Pinene; Pinocarvone; (S)-(-)-Citronellal; (-)-Citronellol; Myrtenol; Myrtenal; Myrtenic acid; Pinocarveol; trans-2-Methyl-5-isopropylhexa-2,5-dienal; trans-2-Methyl-5-isopropylhexa-2,5-dienoic acid; cis-2-Methyl-5-isopropylhexa-2,5-dienoic acid; trans-2-Methyl-5-isopropylhexa-2,5-dienoyl-CoA; cis-2-Methyl-5-isopropylhexa-2,5-dienoyl-CoA; 3-Hydroxy-2,6-dimethyl-5-methylene-heptanoyl-CoA; 2,6-Dimethyl-5-methylene-3-oxo-heptanoyl-CoA; 3-Isopropylbut-3-enoyl-CoA; 3-Isopropyl-3-butenoic acid; Geranic acid; Citronellate; Citronellyl-CoA; trans-Geranyl-CoA; 7-Methyl-3-oxo-6-octenoyl-CoA; (2E)-5-Methylhexa-2,4-dienoyl-CoA; 3-Hydroxy-5-methylhex-4-enoyl-CoA; 5-Methylhex-4-enoyl-CoA; 5-Methyl-3-oxo-4-hexenoyl-CoA; [(1R)-2,2,3-Trimethyl-5-oxocyclopent-3-enyl]acetate; Bornane-2,6-dione; [(2R)-3,3,4-Trimethyl-6-oxo-3,6-dihydro-1H-pyran-2-yl]acetyl-CoA; (+)-6-exo-Hydroxycamphor; (+)-6-endo-Hydroxycamphor; [(1S)-4-Hydroxy-2,2,3-trimethylcyclopent-3-enyl]acetate; (-)-Bornane-2,5-dione; (-)-5-Oxo-1,2-campholide; (-)-3-exo-Hydroxycamphor

This pathway is Pinene, camphor and geraniol degradation - Bordetella genomosp. 8.
KEGG pathway bgv00907
Class: Metabolism > Metabolism of terpenoids and polyketides

[Related pathways]
Valine, leucine and isoleucine degradation
